KBase model GCF_000941075.1: Folate biosynthesis
Organism: Mesomycoplasma dispar
4 reactions.
The model file names no subsystems; reactions are grouped by the subsystem or pathway that their identifiers have in BiGG, VMH, KEGG or MetaCyc, so a group may be only a fragment of its pathway.

1. 2-Amino-4-hydroxy-6-(erythro-1,2,3-trihydroxypropyl) dihydropteridine triphosphate phosphohydrolase (alkaline optimum), EC 3.1.3.1
   3 H2O + 7,8-Dihydroneopterin 3'-triphosphate -> 3 Phosphate + 3 H+ + Dihydroneopterin  (cytosol)

2. 2-amino-4-hydroxy-6-(D-erythro-1,2,3-trihydroxypropyl)-7,8-dihydropteridine glycolaldehyde-lyase, EC 4.1.2.25
   Dihydroneopterin -> Glycolaldehyde + 6-hydroxymethyl dihydropterin  (cytosol)

3. 2-amino-4-hydroxy-6-hydroxymethyl-7,8-dihydropteridine:4-aminobenzoate 2-amino-4-hydroxydihydropteridine-6-methenyltransferase, EC 2.5.1.15
   ABEE + 6-hydroxymethyl dihydropterin -> H2O + Dihydropteroate  (cytosol)

4. 7,8-dihydropteroate:L-glutamate ligase (ADP-forming), EC 6.3.2.12, 6.3.2.17
   ATP + L-Glutamate + Dihydropteroate -> ADP + Phosphate + H+ + Dihydrofolate  (cytosol)